A KEGG organism pathway
Organism: Acidithiobacillus sp. YTS05 (Prokaryotes > Bacteria > other Pseudomonadota > Acidithiobacillus)
Derived from the reference map by orthology, which does not show that the pathway is active here.

Reactions:
* L-Tyrosine <=> 3-(4-Hydroxyphenyl)pyruvate. L-Tyrosine + 2-Oxoglutarate <=> 3-(4-Hydroxyphenyl)pyruvate + L-Glutamate (R00734, EC 2.6.1.1, 2.6.1.9). Catalysed by aspartate aminotransferase: MQE22_06375; histidinol-phosphate aminotransferase: hisC (MQE22_02230), hisC (MQE22_08320).
* 3,4-Dihydroxyphenylethyleneglycol <=> 3,4-Dihydroxymandelaldehyde. 3,4-Dihydroxyphenylethyleneglycol + NAD+ <=> 3,4-Dihydroxymandelaldehyde + NADH + H+ (R04880, EC 1.1.1.1). Catalysed by S-(hydroxymethyl)glutathione dehydrogenase / alcohol dehydrogenase: MQE22_01100.

Name of this pathway: Tyrosine metabolism - Acidithiobacillus sp. YTS05
KEGG pathway aciy00350
Class: Metabolism > Amino acid metabolism
